Organism: [Ruminococcus] lactaris ATCC 29176. Proteins placed by automatic annotation (unreviewed entries).

Member: glucose-1-phosphate adenylyltransferase (EC 2.7.7.27). Genes: glgC (RUMLAC_01113, B5CNS3), glgC (RUMLAC_02683, B5CT60)
  alpha-D-glucose 1-phosphate + ATP + H(+) = ADP-alpha-D-glucose + diphosphate [RHEA:12120]
Member: starch synthase (EC 2.4.1.21). Genes: glgA (RUMLAC_00501, B5CM27)
  [(1->4)-alpha-D-glucosyl](n) + ADP-alpha-D-glucose = [(1->4)-alpha-D-glucosyl](n+1) + ADP + H(+) [RHEA:18189]
Other members. Genes: glgB (RUMLAC_01457, B5CPR3)

Pathway: glycogen biosynthesis (glycan biosynthesis) in [Ruminococcus] lactaris ATCC 29176.
